MapMan bin: RNA biosynthesis > RNA polymerase I-dependent transcription
Species: Glycine max
Database: MapMan bin assignment (MapMan store resource 533)
Identifier: 15.2
Parent bin: RNA biosynthesis
Child terms with annotated genes: RNA biosynthesis > RNA polymerase I-dependent transcription > basal transcription factor (TFIa/RRN3) (2); RNA biosynthesis > RNA polymerase I-dependent transcription > transcription initiation factor (BRP1) (2); RNA biosynthesis > RNA polymerase I-dependent transcription > transcription initiation factor (CCG/MEE12) (2); RNA biosynthesis > RNA polymerase I-dependent transcription > regulatory protein (CBP) of CCG/MEE12 activity (2); RNA biosynthesis > RNA polymerase I-dependent transcription > TFIf basal transcription factor heterodimer (3); RNA biosynthesis > RNA polymerase I-dependent transcription > transcription termination factor (TTF1) (1)

RNA biosynthesis > RNA polymerase I-dependent transcription > basal transcription factor (TFIa/RRN3) (2):
LOC100814416, LOC100812298

RNA biosynthesis > RNA polymerase I-dependent transcription > transcription initiation factor (BRP1) (2):
LOC100815371, LOC102662353

RNA biosynthesis > RNA polymerase I-dependent transcription > transcription initiation factor (CCG/MEE12) (2):
- LOC100789168 (TATA box-binding protein-associated factor RNA polymerase I subunit B)
- glyma.12g037600

RNA biosynthesis > RNA polymerase I-dependent transcription > regulatory protein (CBP) of CCG/MEE12 activity (2):
glyma.07g208700 LOC100305614

RNA biosynthesis > RNA polymerase I-dependent transcription > TFIf basal transcription factor heterodimer (3):
LOC100812427, LOC100814011, LOC100790461

RNA biosynthesis > RNA polymerase I-dependent transcription > transcription termination factor (TTF1) (1):
LOC100785842
